Fatty acids biosynthesis in Limihaloglobus sulfuriphilus SM-Chi-D1

Genome GCF_001999965.1 (Planctomycetota); 10 of 15 orthologous groups present.

- AccA, Acetyl-CoA carboxylase alpha subunit (COG0825; EC 6.4.1.2): SMSP2_RS13780 (WP_146684611.1, 335 aa)
- AccB, Biotin carboxyl carrier protein (COG0511): SMSP2_RS11655 (WP_146684221.1, 166 aa)
- AccD, Acetyl-CoA carboxylase beta subunit (COG0777; EC 6.4.1.2): SMSP2_RS10020 (WP_146683820.1, 283 aa)
- FabD, Malonyl CoA-acyl carrier protein transacylase (COG0331; EC 2.3.1.39): SMSP2_RS10765 (WP_222566333.1, 309 aa)
- FabH, 3-oxoacyl-[acyl-carrier-protein] synthase III (COG0332; EC 2.3.1.41;EC 2.3.1.180): SMSP2_RS10770 (WP_146683951.1, 333 aa), SMSP2_RS13920 (WP_146684633.1, 334 aa)
- FabG, 3-oxoacyl-[acyl-carrier-protein] reductase (COG1028; EC 1.1.1.100): SMSP2_RS02015 (WP_146682362.1, 653 aa), SMSP2_RS06535 (WP_146683188.1, 264 aa), SMSP2_RS09035 (WP_146683634.1, 243 aa), SMSP2_RS10760 (WP_146683948.1, 245 aa), SMSP2_RS13190 (WP_146684505.1, 271 aa), SMSP2_RS14355 (WP_146684709.1, 264 aa)
- FabA, 3-hydroxymyristoyl/3-hydroxydecanoyl-[acyl carrier protein] dehydratase (COG0764; EC 4.2.1.59): SMSP2_RS02210 (WP_146682395.1, 433 aa), SMSP2_RS06075 (WP_146683103.1, 157 aa), SMSP2_RS06085 (WP_146683105.1, 162 aa), SMSP2_RS13245 (WP_146684514.1, 157 aa)
- FabB, 3-oxoacyl-[acyl-carrier-protein] synthase (COG0304; EC 2.3.1.41): SMSP2_RS06090 (WP_146683106.1, 437 aa), SMSP2_RS06095 (WP_146683107.1, 435 aa), SMSP2_RS10750 (WP_146683946.1, 414 aa)
- CaiA, Acyl-CoA dehydrogenase (COG1960; EC 1.3.99.-): SMSP2_RS04590 (WP_146682832.1, 596 aa)
- AcpP, Acyl carrier protein (COG0236): SMSP2_RS06080 (WP_146683104.1, 130 aa), SMSP2_RS10755 (WP_146683947.1, 81 aa)
Not found in this genome: AccC (COG0439), FabI (COG0623), PaaJ (COG0183), FadB (COG1250), CaiD (COG1024)
